Lipopolysaccharide biosynthesis - Cronobacter universalis
KEGG pathway cui00540
Organism: Cronobacter universalis (Prokaryotes > Bacteria > Enterobacteria > Cronobacter)
The steps and any description are KEGG's general ones. This genome's genes are matched to them by orthology.
Class: Metabolism > Glycan biosynthesis and metabolism

Lipopolysaccharide (LPS) is the major component of the outer membrane of Gram-negative bacteria consisting of three domains: a hydrophobic anchor called lipid A, a non-repeating core oligosaccharide (OS) and a repetitive glycan polymer called O-antigen or O-polysaccharide (O-PS). The enzymes for the biosynthesis of lipid A are well conserved among Gram-negative bacterial species. The core OS connecting lipid A with O-antigen is divided into inner and outer parts. Five core types, K-12 and R1-R4, are identified in Escherichia coli, with the common inner part composed of Kdo (ketodeoxyoctulosonic acid) and Hep (heptose) residues and the outer part made of various sugar residues. O-antigen is the most variable part used for serotyping of pathogenic Escherichia coli, where about 170 types are known. All three domains are involved in toxicity, pathogenicity, antimicrobial resistance and other activities.

KDO2-lipid A biosynthesis, Raetz pathway, LpxL-LpxM type (module M00060, complete in this genome)
1) UDP-N-acetyl-alpha-D-glucosamine => UDP-3-O-(3-hydroxytetradecanoyl)-N-acetylglucosamine. (3R)-3-Hydroxytetradecanoyl-[acyl-carrier protein] + UDP-N-acetyl-alpha-D-glucosamine <=> Acyl-carrier protein + UDP-3-O-(3-hydroxytetradecanoyl)-N-acetylglucosamine (R04567, EC 2.3.1.129). Catalysed by UDP-N-acetylglucosamine acyltransferase: AFK65_03995.
2) UDP-3-O-(3-hydroxytetradecanoyl)-N-acetylglucosamine => UDP-3-O-(3-hydroxytetradecanoyl)-D-glucosamine. UDP-3-O-(3-hydroxytetradecanoyl)-N-acetylglucosamine + H2O <=> UDP-3-O-(3-hydroxytetradecanoyl)-D-glucosamine + Acetate (R04587, EC 3.5.1.108). Catalysed by UDP-3-O-[3-hydroxymyristoyl] N-acetylglucosamine deacetylase: lpxC (AFK65_03620).
3) UDP-3-O-(3-hydroxytetradecanoyl)-D-glucosamine => UDP-2,3-bis(3-hydroxytetradecanoyl)glucosamine. UDP-3-O-(3-hydroxytetradecanoyl)-D-glucosamine + (3R)-3-Hydroxytetradecanoyl-[acyl-carrier protein] <=> UDP-2,3-bis(3-hydroxytetradecanoyl)glucosamine + Acyl-carrier protein (R04550, EC 2.3.1.191). Catalysed by UDP-3-O-[3-hydroxymyristoyl] glucosamine N-acyltransferase: lpxD (AFK65_03985).
4) UDP-2,3-bis(3-hydroxytetradecanoyl)glucosamine => Lipid X. UDP-2,3-bis(3-hydroxytetradecanoyl)glucosamine + H2O <=> UMP + Lipid X (R04549, EC 3.6.1.54). Catalysed by UDP-2,3-diacylglucosamine hydrolase: AFK65_05425.
5) UDP-2,3-bis(3-hydroxytetradecanoyl)glucosamine + Lipid X => Lipid A disaccharide. UDP-2,3-bis(3-hydroxytetradecanoyl)glucosamine + Lipid X <=> UDP + Lipid A disaccharide (R04606, EC 2.4.1.182). Catalysed by lipid-A-disaccharide synthase: lpxB (AFK65_04000).
6) Lipid A disaccharide => 2,3,2'3'-Tetrakis(3-hydroxytetradecanoyl)-D-glucosaminyl-1,6-beta-D-glucosamine 1,4'-bisphosphate. ATP + Lipid A disaccharide <=> ADP + 2,3,2'3'-Tetrakis(3-hydroxytetradecanoyl)-D-glucosaminyl-1,6-beta-D-glucosamine 1,4'-bisphosphate (R04657, EC 2.7.1.130). Catalysed by tetraacyldisaccharide 4'-kinase: lpxK (AFK65_07020).
7) 2,3,2'3'-Tetrakis(3-hydroxytetradecanoyl)-D-glucosaminyl-1,6-beta-D-glucosamine 1,4'-bisphosphate => 3-Deoxy-D-manno-octulosonyl-lipid IV(A). 2,3,2'3'-Tetrakis(3-hydroxytetradecanoyl)-D-glucosaminyl-1,6-beta-D-glucosamine 1,4'-bisphosphate + CMP-3-deoxy-D-manno-octulosonate <=> 3-Deoxy-D-manno-octulosonyl-lipid IV(A) + CMP (R04658, EC 2.4.99.12). Catalysed by 3-deoxy-D-manno-octulosonic-acid transferase: AFK65_19390.
8) 3-Deoxy-D-manno-octulosonyl-lipid IV(A) => KDO2-lipid IVA. 3-Deoxy-D-manno-octulosonyl-lipid IV(A) + CMP-3-deoxy-D-manno-octulosonate <=> KDO2-lipid IVA + CMP (R05074, EC 2.4.99.13). Catalysed by 3-deoxy-D-manno-octulosonic-acid transferase: AFK65_19390.
9) KDO2-lipid IVA => Lauroyl-KDO2-lipid IV(A). Dodecanoyl-[acyl-carrier protein] + KDO2-lipid IVA <=> Lauroyl-KDO2-lipid IV(A) + Acyl-carrier protein (R05146, EC 2.3.1.241). Catalysed by Kdo2-lipid IVA lauroyltransferase/acyltransferase: AFK65_07525.
10) Lauroyl-KDO2-lipid IV(A) => KDO2-lipid A. Tetradecanoyl-[acp] + Lauroyl-KDO2-lipid IV(A) <=> KDO2-lipid A + Acyl-carrier protein (R05075, EC 2.3.1.243). Catalysed by lauroyl-Kdo2-lipid IVA myristoyltransferase: AFK65_11955.

Further reactions
1-Dephospho-KDO2-lipid A => 1-PEtN-KDO2-lipid A. Phosphatidylethanolamine + 1-Dephospho-KDO2-lipid A <=> Diacylglycerol + 1-PEtN-KDO2-lipid A (R12202, EC 2.7.8.43). Catalysed by lipid A ethanolaminephosphotransferase: AFK65_08955.
4'-Dephosphorylated 1-PEtN-KDO-lipid A => H. pylori KDO-lipid A. 4'-Dephosphorylated 1-PEtN-KDO-lipid A + H2O <=> H. pylori KDO-lipid A + (R)-3-(Tetradecanoyloxy)hexadecanoic acid (R12204, EC 3.1.1.-). Catalysed by lipid A 3-O-deacylase: AFK65_08540, AFK65_01110.
Lipid IIA => Lipid IIB. Palmitoylphosphatidylcholine + Lipid IIA <=> 2-Acyl-sn-glycero-3-phosphocholine + Lipid IIB (R12206, EC 2.3.1.251). Catalysed by lipid IVA palmitoyltransferase: AFK65_05725.
2,3,2'3'-Tetrakis(3-hydroxytetradecanoyl)-D-glucosaminyl-1,6-beta-D-glucosamine 1,4'-bisphosphate => Lipid IVB. Palmitoylphosphatidylcholine + 2,3,2'3'-Tetrakis(3-hydroxytetradecanoyl)-D-glucosaminyl-1,6-beta-D-glucosamine 1,4'-bisphosphate <=> 2-Acyl-sn-glycero-3-phosphocholine + Lipid IVB (R12187, EC 2.3.1.251). Catalysed by lipid IVA palmitoyltransferase: AFK65_05725.
Deacyl-lipid IVA => Deacyl-lipid IVB. Palmitoylphosphatidylcholine + Deacyl-lipid IVA <=> 2-Acyl-sn-glycero-3-phosphocholine + Deacyl-lipid IVB (R12200, EC 2.3.1.251). Catalysed by lipid IVA palmitoyltransferase: AFK65_05725.
KDO2-lipid IVA => (9Z)-Hexadec-9-enoyl-KDO2-lipid IV(A). Hexadecenoyl-[acyl-carrier protein] + KDO2-lipid IVA <=> (9Z)-Hexadec-9-enoyl-KDO2-lipid IV(A) + Acyl-carrier protein (R10906, EC 2.3.1.242). Catalysed by KDO2-lipid IV(A) palmitoleoyltransferase: AFK65_04615.
(9Z)-Hexadec-9-enoyl-KDO2-lipid IV(A) => Palmitoleoyl-myristoyl-KDO2-lipid A. Tetradecanoyl-[acp] + (9Z)-Hexadec-9-enoyl-KDO2-lipid IV(A) <=> Palmitoleoyl-myristoyl-KDO2-lipid A + Acyl-carrier protein (R12197, EC 2.3.1.243). Catalysed by lauroyl-Kdo2-lipid IVA myristoyltransferase: AFK65_11955.
KDO2-lipid A => KDO2-lipid A 1-diphosphate. di-trans,poly-cis-Undecaprenyl diphosphate + KDO2-lipid A <=> di-trans,poly-cis-Undecaprenyl phosphate + KDO2-lipid A 1-diphosphate (R11186, EC 2.7.4.29). Catalysed by Kdo2-lipid A phosphotransferase: AFK65_13360.
KDO2-lipid A => PEtN-KDO2-lipid A. Phosphatidylethanolamine + KDO2-lipid A <=> 1,2-Diacyl-sn-glycerol + PEtN-KDO2-lipid A (R11204, EC 2.7.8.42). Catalysed by KDO II ethanolaminephosphotransferase: AFK65_18915.
KDO2-lipid A => KDO2-lipid A 1-(2-aminoethyl diphosphate). Phosphatidylethanolamine + KDO2-lipid A <=> Diacylglycerol + KDO2-lipid A 1-(2-aminoethyl diphosphate) (R11555, EC 2.7.8.43). Catalysed by lipid A ethanolaminephosphotransferase: AFK65_08955.
KDO2-lipid A 1-(2-aminoethyl diphosphate) => KDO2-lipid A 1,4'-bis(2-aminoethyl diphosphate). Phosphatidylethanolamine + KDO2-lipid A 1-(2-aminoethyl diphosphate) <=> Diacylglycerol + KDO2-lipid A 1,4'-bis(2-aminoethyl diphosphate) (R11557, EC 2.7.8.43). Catalysed by lipid A ethanolaminephosphotransferase: AFK65_08955.
KDO2-lipid A => 3'-O-Deacylated KDO2-lipid A. KDO2-lipid A + H2O <=> 3'-O-Deacylated KDO2-lipid A + (R)-3-(Tetradecanoyloxy)tetradecanoic acid (R12196, EC 3.1.1.-). Catalysed by lipid A 3-O-deacylase: AFK65_08540, AFK65_01110.
KDO2-lipid A => C16-KDO2-lipid A. Palmitoylphosphatidylcholine + KDO2-lipid A <=> 2-Acyl-sn-glycero-3-phosphocholine + C16-KDO2-lipid A (R12211, EC 2.3.1.251). Catalysed by lipid IVA palmitoyltransferase: AFK65_05725.
D-Arabinose 5-phosphate => 3-Deoxy-D-manno-octulosonate 8-phosphate. 3-Deoxy-D-manno-octulosonate 8-phosphate + Orthophosphate <=> Phosphoenolpyruvate + D-Arabinose 5-phosphate + H2O (R03254, EC 2.5.1.55). Catalysed by 2-dehydro-3-deoxyphosphooctonate aldolase (KDO 8-P synthase): AFK65_11420.
3-Deoxy-D-manno-octulosonate 8-phosphate => 3-Deoxy-D-manno-octulosonate. 3-Deoxy-D-manno-octulosonate 8-phosphate + H2O <=> 3-Deoxy-D-manno-octulosonate + Orthophosphate (R03350, EC 3.1.3.45). Catalysed by 3-deoxy-D-manno-octulosonate 8-phosphate phosphatase (KDO 8-P phosphatase): AFK65_02040.
3-Deoxy-D-manno-octulosonate => CMP-3-deoxy-D-manno-octulosonate. CTP + 3-Deoxy-D-manno-octulosonate <=> Diphosphate + CMP-3-deoxy-D-manno-octulosonate (R03351, EC 2.7.7.38). Catalysed by 3-deoxy-manno-octulosonate cytidylyltransferase (CMP-KDO synthetase): AFK65_07035.
Sedoheptulose 7-phosphate <=> D-glycero-beta-D-manno-Heptose 7-phosphate (R05645, EC 5.3.1.28). Catalysed by D-sedoheptulose 7-phosphate isomerase: gmhA (AFK65_04200).
D-glycero-beta-D-manno-Heptose 7-phosphate => D-glycero-beta-D-manno-Heptose 1,7-bisphosphate. ATP + D-glycero-beta-D-manno-Heptose 7-phosphate <=> ADP + D-glycero-beta-D-manno-Heptose 1,7-bisphosphate (R05646, EC 2.7.1.167). Catalysed by D-beta-D-heptose 7-phosphate kinase / D-beta-D-heptose 1-phosphate adenosyltransferase: AFK65_16300.
D-glycero-beta-D-manno-Heptose 1,7-bisphosphate => D-glycero-beta-D-manno-Heptose 1-phosphate. D-glycero-beta-D-manno-Heptose 1,7-bisphosphate + H2O <=> D-glycero-beta-D-manno-Heptose 1-phosphate + Orthophosphate (R05647, EC 3.1.3.82). Catalysed by D-glycero-D-manno-heptose 1,7-bisphosphate phosphatase: AFK65_04100.
D-glycero-beta-D-manno-Heptose 1-phosphate => ADP-D-glycero-beta-D-manno-heptose. ATP + D-glycero-beta-D-manno-Heptose 1-phosphate <=> Diphosphate + ADP-D-glycero-beta-D-manno-heptose (R05644, EC 2.7.7.70). Catalysed by D-beta-D-heptose 7-phosphate kinase / D-beta-D-heptose 1-phosphate adenosyltransferase: AFK65_16300.
ADP-D-glycero-beta-D-manno-heptose <=> ADP-L-glycero-beta-D-manno-heptose (R05176, EC 5.1.3.20). Catalysed by ADP-L-glycero-D-manno-heptose 6-epimerase: rfaD (AFK65_19335).
Sedoheptulose 7-phosphate <=> D-glycero-alpha-D-manno-Heptose 7-phosphate (R09769, EC 5.3.1.28). Catalysed by D-sedoheptulose 7-phosphate isomerase: gmhA.
D-glycero-alpha-D-manno-Heptose 1,7-bisphosphate => D-glycero-alpha-D-manno-Heptose 1-phosphate. D-glycero-alpha-D-manno-Heptose 1,7-bisphosphate + H2O <=> D-glycero-alpha-D-manno-Heptose 1-phosphate + Orthophosphate (R09771, EC 3.1.3.83). Catalysed by D-glycero-D-manno-heptose 1,7-bisphosphate phosphatase: AFK65_04100.
Octadecanoyl-[acyl-carrier protein] + H. pylori KDO2-lipid IVA <=> Stearoyl-KDO2-lipid IVA + Acyl-carrier protein (R12193, EC 2.3.1.-). Catalysed by Kdo2-lipid IVA lauroyltransferase/acyltransferase: AFK65_07525.
D-Arabinose 5-phosphate <=> D-Ribulose 5-phosphate (R01530, EC 5.3.1.13). Catalysed by arabinose-5-phosphate isomerase: AFK65_02045.
3-Deoxy-D-manno-octulosonyl-lipid IV(A) + CMP-3-deoxy-D-manno-octulosonate <=> Di[3-deoxy-D-manno-octulosonyl]-lipid IV(A) + CMP (R06285, EC 2.4.99.13). Catalysed by 3-deoxy-D-manno-octulosonic-acid transferase: AFK65_19390.

Other genes on the map
AFK65_19345: ADP-heptose--LPS heptosyltransferase [K02841; EC 2.4.99.23]
AFK65_19340: ADP-heptose--LPS heptosyltransferase [K02843; EC 2.4.99.24]
AFK65_19370: glycosyl transferase family 9 [K02849; EC 2.4.99.25]
AFK65_19385: glycosyl transferase [K19354; EC 2.4.1.-]
AFK65_19375: glycosyl transferase family 1 [K02844; EC 2.4.1.-]
AFK65_19360: ligase [K02847; EC 2.4.99.26]

Compounds on the reference map, across all species
UDP-N-acetyl-alpha-D-glucosamine; D-Ribulose 5-phosphate; Acyl-carrier protein; D-Arabinose 5-phosphate; 3-Deoxy-D-manno-octulosonate; Octadecanoyl-[acyl-carrier protein]; CMP-3-deoxy-D-manno-octulosonate; 3-Deoxy-D-manno-octulosonate 8-phosphate; UDP-2,3-bis(3-hydroxytetradecanoyl)glucosamine; UDP-3-O-(3-hydroxytetradecanoyl)-N-acetylglucosamine; Lipid X; 2,3,2'3'-Tetrakis(3-hydroxytetradecanoyl)-D-glucosaminyl-1,6-beta-D-glucosamine 1,4'-bisphosphate; Lipid A disaccharide; Dodecanoyl-[acyl-carrier protein]; Sedoheptulose 7-phosphate; Tetradecanoyl-[acp]; UDP-3-O-(3-hydroxytetradecanoyl)-D-glucosamine; 3-Deoxy-D-manno-octulosonyl-lipid IV(A); KDO2-lipid IVA; KDO2-lipid A; Lauroyl-KDO2-lipid IV(A); ADP-D-glycero-beta-D-manno-heptose; ADP-L-glycero-beta-D-manno-heptose; D-glycero-beta-D-manno-Heptose 7-phosphate; D-glycero-beta-D-manno-Heptose 1-phosphate; D-glycero-beta-D-manno-Heptose 1,7-bisphosphate; 4-O-Phospho-alpha-Kdo-(2->6)-lipid IVA; D-glycero-alpha-D-manno-Heptose 7-phosphate; D-glycero-alpha-D-manno-Heptose 1,7-bisphosphate; D-glycero-alpha-D-manno-Heptose 1-phosphate; GDP-D-glycero-alpha-D-manno-heptose; Lipid IIA; alpha-Kdo-(2->4)-alpha-Kdo-(2->6)-[4-P-L-Ara4N]-lipid A; (9Z)-Hexadec-9-enoyl-KDO2-lipid IV(A); KDO2-lipid A 1-diphosphate; PEtN-KDO2-lipid A; KDO2-lipid A 1-(2-aminoethyl diphosphate); KDO2-lipid A 1,4'-bis(2-aminoethyl diphosphate); Lipid IVB; Deacyl-lipid IVB; Deacyl-lipid IVA; H. pylori KDO2-lipid A; Palmitoleoyl-myristoyl-KDO2-lipid A; 3'-O-Deacylated KDO2-lipid A; C16-KDO2-lipid A; 1-Dephospho-KDO2-lipid A; 1-PEtN-KDO2-lipid A; 1-PEtN-KDO-lipid A; 4'-Dephosphorylated 1-PEtN-KDO-lipid A; H. pylori KDO-lipid A; Stearoyl-KDO2-lipid IVA; Lipid IIB; (S)-2-Hydroxymyristate-modified lipid A; H. pylori KDO2-lipid IVA

Modules complete in this genome
KDO2-lipid A biosynthesis, Raetz pathway, LpxL-LpxM type (M00060)

Related pathways
Pentose phosphate pathway; Amino sugar and nucleotide sugar metabolism
